L-phenylalanine degradation in Indicator maculatus

Class: Amino-acid degradation. Proteins placed by automatic annotation (unreviewed entries).

Sub-pathway: acetoacetate and fumarate from L-phenylalanine
Step 1 of 6: phenylalanine 4-monooxygenase (EC 1.14.16.1). Genes: Pah (INDMAC_R07104, A0A7L1GKC0)
  (6R)-L-erythro-5,6,7,8-tetrahydrobiopterin + L-phenylalanine + O2 = (4aS,6R)-4a-hydroxy-L-erythro-5,6,7,8-tetrahydrobiopterin + L-tyrosine [RHEA:20273]
Step 2 of 6: tyrosine transaminase (EC 2.6.1.5); aromatic-amino-acid transaminase (EC 2.6.1.57). Genes: Tat (INDMAC_R04924, A0A7L1H2U5)
  L-tyrosine + 2-oxoglutarate = 3-(4-hydroxyphenyl)pyruvate + L-glutamate [RHEA:15093]
Step 4 of 6: homogentisate 1,2-dioxygenase (EC 1.13.11.5). Genes: Hgd (INDMAC_R14208, A0A7L1GA89)
  homogentisate + O2 = 4-maleylacetoacetate + H(+) [RHEA:15449]
Step 5 of 6: maleylacetoacetate isomerase (EC 5.2.1.2); glutathione transferase (EC 2.5.1.18). Genes: Gstz1 (INDMAC_R03542, A0A7L1G003)
  4-maleylacetoacetate = 4-fumarylacetoacetate [RHEA:14817]
  RX + glutathione = an S-substituted glutathione + a halide anion + H(+) [RHEA:16437]
Step 6 of 6: fumarylacetoacetase (EC 3.7.1.2). Genes: Fah (INDMAC_R01073, A0A7L1GU64)
  4-fumarylacetoacetate + H2O = acetoacetate + fumarate + H(+) [RHEA:10244]
